Sphingolipid metabolism - Chryseobacterium gambrini
KEGG pathway cgam00600
Organism: Chryseobacterium gambrini (Prokaryotes > Bacteria > Bacteroidota > Chryseobacterium)
Derived from the reference map by orthology, which does not show that the pathway is active here.
Only part of this genome's gene assignments is listed here.
Class: Metabolism > Lipid metabolism

## Reactions
Glucosylceramide => N-Acylsphingosine. Glucosylceramide + H2O <=> D-Glucose + N-Acylsphingosine (R01498, EC 3.2.1.45). Catalysed by glucosylceramidase: PFY09_01630.
D-Glucosylsphingosine => Sphingosine. D-Glucosylsphingosine + H2O <=> D-Glucose + Sphingosine (R13178, EC 3.2.1.45). Catalysed by glucosylceramidase: PFY09_01630.
